Organism: Arthrobacter subterraneus. Proteins placed by automatic annotation (unreviewed entries).

Sub-pathway: UMP from uracil
Step 1 of 1: uracil phosphoribosyltransferase (EC 2.4.2.9). Genes: upp (SAMN04488693_11147, A0A1G8KIF3)
  UMP + diphosphate = 5-phospho-alpha-D-ribose 1-diphosphate + uracil [RHEA:13017]

Pathway: UMP biosynthesis via salvage pathway (pyrimidine metabolism) in Arthrobacter subterraneus.
